Siroheme biosynthesis in Pseudarthrobacter enclensis

Class: Porphyrin-containing compound metabolism. Proteins placed by automatic annotation (unreviewed entries).

Sub-pathway: sirohydrochlorin from precorrin-2
Step 1 of 1: precorrin-2 dehydrogenase (EC 1.3.1.76). Genes: AS031_01640 (A0A0V8IVJ6)
  precorrin-2 + NAD(+) = sirohydrochlorin + NADH + 2 H(+) [RHEA:15613]
